Glycogen biosynthesis in Amycolatopsis rifamycinica

Class: Glycan biosynthesis. Proteins placed by automatic annotation (unreviewed entries).

Member: glucose-1-phosphate adenylyltransferase (EC 2.7.7.27). Genes: glgC (DV20_10860, A0A066U4L4)
  alpha-D-glucose 1-phosphate + ATP + H(+) = ADP-alpha-D-glucose + diphosphate [RHEA:12120]
Member: maltokinase (EC 2.7.1.175). Genes: DV20_16630 (A0A066U0N2)
  D-maltose + ATP = alpha-maltose 1-phosphate + ADP + H(+) [RHEA:31915]
Other members. Genes: glgB (DV20_16635, A0A066U570)
